Galactose metabolism - Nibribacter ruber
KEGG pathway nib00052
Organism: Nibribacter ruber (Prokaryotes > Bacteria > Bacteroidota > Nibribacter)
Genes are placed on KEGG's reference pathway by orthology. The organism may not use every step.
Class: Metabolism > Carbohydrate metabolism

Galactose degradation, Leloir pathway, galactose => alpha-D-glucose-1P (module M00632, complete in this genome):
1. D-Galactose <=> alpha-D-Galactose (R10619, EC 5.1.3.3). Catalysed by aldose 1-epimerase: GU926_14290.
2. alpha-D-Galactose => alpha-D-Galactose 1-phosphate. ATP + alpha-D-Galactose <=> ADP + alpha-D-Galactose 1-phosphate (R01092, EC 2.7.1.6). Catalysed by galactokinase: GU926_14265.
3. alpha-D-Galactose 1-phosphate + UDP-glucose <=> UDP-alpha-D-galactose + D-Glucose 1-phosphate. UDP-glucose + alpha-D-Galactose 1-phosphate <=> D-Glucose 1-phosphate + UDP-alpha-D-galactose (R00955, EC 2.7.7.12). Catalysed by UDPglucose--hexose-1-phosphate uridylyltransferase: GU926_14260.
4. UDP-alpha-D-galactose <=> UDP-glucose. UDP-glucose <=> UDP-alpha-D-galactose (R00291, EC 5.1.3.2). Catalysed by UDP-glucose 4-epimerase: galE (GU926_13105).

Further reactions:
* UDP-alpha-D-galactose <=> UDP-alpha-D-galactofuranose (R00505, EC 5.4.99.9). Catalysed by UDP-galactopyranose mutase: glf (GU926_15550).
* D-Tagatose 6-phosphate <=> D-Tagatose 1,6-bisphosphate. D-Tagatose 6-phosphate + ATP <=> D-Tagatose 1,6-bisphosphate + ADP (R03236, EC 2.7.1.11). Catalysed by 6-phosphofructokinase 1: pfkA (GU926_04755); 6-phosphofructokinase 2: GU926_10925.
* D-Tagatose 6-phosphate <=> D-Tagatose 1,6-bisphosphate. CTP + D-Tagatose 6-phosphate <=> CDP + D-Tagatose 1,6-bisphosphate (R03237, EC 2.7.1.11). Catalysed by 6-phosphofructokinase 1: pfkA; 6-phosphofructokinase 2: GU926_10925.
* D-Tagatose 6-phosphate <=> D-Tagatose 1,6-bisphosphate. UTP + D-Tagatose 6-phosphate <=> UDP + D-Tagatose 1,6-bisphosphate (R03238, EC 2.7.1.11). Catalysed by 6-phosphofructokinase 1: pfkA; 6-phosphofructokinase 2: GU926_10925.
* D-Tagatose 6-phosphate <=> D-Tagatose 1,6-bisphosphate. ITP + D-Tagatose 6-phosphate <=> IDP + D-Tagatose 1,6-bisphosphate (R03239, EC 2.7.1.11). Catalysed by 6-phosphofructokinase 1: pfkA; 6-phosphofructokinase 2: GU926_10925.
* Lactose => alpha-D-Glucose + D-Galactose. Lactose + H2O <=> alpha-D-Glucose + D-Galactose (R01678, EC 3.2.1.23). Catalysed by beta-galactosidase: GU926_04945.
* alpha-D-Glucose <=> alpha-D-Glucose 6-phosphate. ATP + alpha-D-Glucose <=> ADP + alpha-D-Glucose 6-phosphate (R01786, EC 2.7.1.2). Catalysed by glucokinase: GU926_04055.
* Galactan => D-Galactose. Galactan + H2O <=> D-Galactose + Galactan (R01105, EC 3.2.1.23). Catalysed by beta-galactosidase: GU926_04945.
* Sucrose => D-Glucose + D-Fructose. Sucrose + H2O <=> D-Fructose + D-Glucose (R00801, EC 3.2.1.20). Catalysed by alpha-glucosidase: GU926_04160.
* D-Glucose 1-phosphate <=> alpha-D-Glucose 6-phosphate (R00959, EC 5.4.2.2). Catalysed by phosphoglucomutase: GU926_04330.

Modules complete in this genome:
* Galactose degradation, Leloir pathway, galactose => alpha-D-glucose-1P (M00632)
* UDP-Gal biosynthesis, Gal => UDP-Gal (M00554)
* UDP-Galf biosynthesis, UDP-Glc => UDP-Galf (M01004)
